Reactions with no subsystem in Azospirillum sp. (strain B510) (part 3 of 8)
Subsystem of Path2Models BMID000000141820, a genome-scale metabolic model of Azospirillum sp. (strain B510). It holds 1015 reactions and 1268 genes.

273. formate:acceptor oxidoreductase, EC 1.1.99.33
   H(+) + formate + an oxidized electron acceptor <=> CO(2) + AH2  (intracellular)
   Genes: MetaCyc_GBYD_2969_MONOMER or MetaCyc_GBYD_747_MONOMER

274. Isoquinoline:acceptor 1-oxidoreductase (hydroxylating), EC 1.3.99.16
   H2O + isoquinoline + an oxidized electron acceptor <=> AH2 + isoquinolin-1(2H)-one  (intracellular)
   Genes: MetaCyc_GBYD_6140_MONOMER or MetaCyc_GBYD_6141_MONOMER or MetaCyc_GBYD_5042_MONOMER or MetaCyc_GBYD_5043_MONOMER

275. D-Gluconate:acceptor 2-oxidoreductase, EC 1.1.99.3
   AH2 + 2-dehydro-D-gluconate <=> D-gluconate + an oxidized electron acceptor  (intracellular)
   Genes: MetaCyc_GBYD_4137_MONOMER or MetaCyc_GBYD_5036_MONOMER

276. MNXR61909_i, EC 1.3.99.-
   crotonobetainyl-CoA + AH2 <=> gamma-butyrobetainyl-CoA + an oxidized electron acceptor  (intracellular)
   Genes: MetaCyc_GBYD_3174_MONOMER

277. MNXR63868_i, EC 2.8.3.-
   4-(trimethylammonio)butanoate + L-carnitinyl-CoA <=> (R)-carnitine + gamma-butyrobetainyl-CoA  (intracellular)
   Genes: MetaCyc_GBYD_4772_MONOMER

278. L-carnitine hydro-lyase [4-(trimethylammonio)but-2-enoate-forming], EC 4.2.1.89
   (R)-carnitine <=> (E)-4-(trimethylammonio)but-2-enoate + H2O  (intracellular)
   Genes: MetaCyc_GBYD_4772_MONOMER

279. MNXR62007_i, EC 6.2.1.-
   diphosphate(3-) + AMP + L-carnitinyl-CoA <=> CoA + (R)-carnitine + ATP  (intracellular)
   Genes: MetaCyc_GBYD_5687_MONOMER

280. D-Gluconate:NADP+ 5-oxidoreductase, EC 1.1.1.69
   H(+) + NADPH + 5-dehydro-D-gluconate <=> D-gluconate + NADP(+)  (intracellular)
   Genes: MetaCyc_GBYD_4139_MONOMER

281. MNXR63284_i, EC 1.1.1.36
   H(+) + NADPH + acetoacetyl-CoA <=> (R)-3-hydroxybutanoyl-CoA(4-) + NADP(+)  (intracellular)
   Genes: MetaCyc_GBYD_2351_MONOMER

282. MNXR62451_i, EC 1.2.1.80
   H(+) + NADPH + a stearoyl-[acp] <=> octadecanal + NADP(+) + holo-[acyl-carrier protein]  (intracellular)

283. MNXR37887_i, EC 3.1.2.14
   H2O + a palmitoyl-[acp] <=> H(+) + palmitate + holo-[acyl-carrier protein]  (intracellular)

284. MNXR37882_i, EC 2.3.1.41
   CO(2) + a 3-oxo-decanoyl-[acp] + holo-[acyl-carrier protein] <=> an octanoyl-[acp] + a malonyl-[acp]  (intracellular)

285. MNXR23950_i, EC 1.3.1.9
   H(+) + NADH(2-) + a trans oct-2-enoyl-[acp] <=> an octanoyl-[acp] + NAD(+)  (intracellular)

286. MNXR37668_i, EC 6.2.1.20
   ATP + octanoate + holo-[acyl-carrier protein] <=> diphosphate(3-) + AMP + an octanoyl-[acp]  (intracellular)
   Genes: MetaCyc_GBYD_5724_MONOMER

287. MNXR23869_i, EC 1.3.1.39
   H(+) + NADPH + a trans oct-2-enoyl-[acp] <=> NADP(+) + an octanoyl-[acp]  (intracellular)
   Genes: MetaCyc_GBYD_5687_MONOMER or MetaCyc_GBYD_5081_MONOMER or MetaCyc_GBYD_4253_MONOMER or MetaCyc_GBYD_4475_MONOMER or MetaCyc_GBYD_4074_MONOMER or MetaCyc_GBYD_2655_MONOMER

288. MNXR63794_i, EC 2.3.1.41
   H(+) + an octanoyl-[acp] + malonyl-CoA <=> CoA + CO(2) + a 3-oxo-decanoyl-[acp]  (intracellular)
   Genes: MetaCyc_GBYD_5687_MONOMER or MetaCyc_GBYD_5081_MONOMER or MetaCyc_GBYD_4253_MONOMER or MetaCyc_GBYD_4475_MONOMER or MetaCyc_GBYD_4074_MONOMER or MetaCyc_GBYD_2655_MONOMER

289. MNXR23871_i, EC 1.1.1.100
   H(+) + NADPH + a 3-oxo-decanoyl-[acp] <=> NADP(+) + an (R)-3-hydroxydecanoyl-[acp]  (intracellular)
   Genes: MetaCyc_GBYD_5376_MONOMER or MetaCyc_GBYD_5626_MONOMER or MetaCyc_GBYD_4250_MONOMER or MetaCyc_GBYD_1576_MONOMER

290. MNXR20342_i, EC 4.2.1.59
   H2O + a trans-Δ2-decenoyl-[acp] <=> an (R)-3-hydroxydecanoyl-[acp]  (intracellular)

291. MNXR62894_i, EC 1.1.1.36
   H(+) + 3-oxo-fatty acyl-CoA(4-) + NADPH <=> NADP(+) + a (3R)-3-hydroxyacyl-CoA  (intracellular)
   Genes: MetaCyc_GBYD_2351_MONOMER

292. MNXR22956_i, EC 4.2.1.17
   a cis-2-enoyl-CoA + H2O <=> a (3R)-3-hydroxyacyl-CoA  (intracellular)
   Genes: MetaCyc_GBYD_4271_MONOMER or MetaCyc_GBYD_4330_MONOMER or MetaCyc_GBYD_4512_MONOMER or MetaCyc_GBYD_3519_MONOMER or MetaCyc_GBYD_4055_MONOMER or MetaCyc_GBYD_4099_MONOMER or MetaCyc_GBYD_5438_MONOMER or MetaCyc_GBYD_4269_MONOMER or MetaCyc_GBYD_4270_MONOMER or MetaCyc_GBYD_4321_MONOMER or MetaCyc_GBYD_4322_MONOMER or MetaCyc_GBYD_4329_MONOMER or MetaCyc_GBYD_4331_MONOMER or MetaCyc_GBYD_4476_MONOMER or MetaCyc_GBYD_3178_MONOMER or MetaCyc_GBYD_4073_MONOMER or MetaCyc_GBYD_4092_MONOMER or MetaCyc_GBYD_238_MONOMER or MetaCyc_GBYD_1880_MONOMER or MetaCyc_GBYD_2718_MONOMER

293. MNXR22911_i, EC 4.2.1.119
   H2O + a trans-2-enoyl-CoA <=> a (3R)-3-hydroxyacyl-CoA  (intracellular)
   Genes: MetaCyc_GBYD_4271_MONOMER or MetaCyc_GBYD_4330_MONOMER or MetaCyc_GBYD_4512_MONOMER or MetaCyc_GBYD_3519_MONOMER or MetaCyc_GBYD_4055_MONOMER or MetaCyc_GBYD_4099_MONOMER

294. MNXR20609_i, EC 5.1.2.3
   a (3R)-3-hydroxyacyl-CoA <=> a (3S)-3-hydroxyacyl-CoA  (intracellular)
   Genes: MetaCyc_GBYD_4085_MONOMER

295. MNXR20333_i, EC 4.2.1.17, 4.2.1.74
   H2O + a trans-2-enoyl-CoA <=> a (3S)-3-hydroxyacyl-CoA  (intracellular)
   Genes: MetaCyc_GBYD_4271_MONOMER or MetaCyc_GBYD_4330_MONOMER or MetaCyc_GBYD_4512_MONOMER or MetaCyc_GBYD_3519_MONOMER or MetaCyc_GBYD_4055_MONOMER or MetaCyc_GBYD_4099_MONOMER or MetaCyc_GBYD_5438_MONOMER or MetaCyc_GBYD_4269_MONOMER or MetaCyc_GBYD_4270_MONOMER or MetaCyc_GBYD_4321_MONOMER or MetaCyc_GBYD_4322_MONOMER or MetaCyc_GBYD_4329_MONOMER or MetaCyc_GBYD_4331_MONOMER or MetaCyc_GBYD_4476_MONOMER or MetaCyc_GBYD_3178_MONOMER or MetaCyc_GBYD_4073_MONOMER or MetaCyc_GBYD_4092_MONOMER or MetaCyc_GBYD_238_MONOMER or MetaCyc_GBYD_1880_MONOMER or MetaCyc_GBYD_2718_MONOMER

296. MNXR61444_i, EC 1.1.1.211, 1.1.1.35
   H(+) + NADH(2-) + 3-oxo-fatty acyl-CoA(4-) <=> a (3S)-3-hydroxyacyl-CoA + NAD(+)  (intracellular)
   Genes: MetaCyc_GBYD_4791_MONOMER or MetaCyc_GBYD_4325_MONOMER or MetaCyc_GBYD_4061_MONOMER or MetaCyc_GBYD_4085_MONOMER or MetaCyc_GBYD_196_MONOMER

297. RXN66-479
   phytenal: C20H38O + NAD(+) + H2O <=> phytenate: C20H37O2 + NADH(2-) + 2 H(+)  (intracellular)
   Genes: MetaCyc_GBYD_6232_MONOMER or MetaCyc_GBYD_5571_MONOMER or MetaCyc_GBYD_5674_MONOMER or MetaCyc_GBYD_4825_MONOMER or MetaCyc_GBYD_4851_MONOMER or MetaCyc_GBYD_5063_MONOMER or MetaCyc_GBYD_4468_MONOMER or MetaCyc_GBYD_4732_MONOMER

298. FADH2:NAD+ oxidoreductase, EC 1.5.1.37, 1.5.1.45
   2 H(+) + NADH(2-) + FAD <=> H(+) + FADH2 + NAD(+)  (intracellular)
   Genes: MetaCyc_GBYD_3852_MONOMER

299. MNXR64144_i, EC 1.2.1.-
   H2O + fatty aldehyde + NAD(+) <=> 2 H(+) + NADH(2-) + a 2,3,4-saturated fatty acid  (intracellular)
   Genes: MetaCyc_GBYD_6232_MONOMER or MetaCyc_GBYD_5571_MONOMER or MetaCyc_GBYD_5674_MONOMER or MetaCyc_GBYD_4825_MONOMER or MetaCyc_GBYD_4851_MONOMER or MetaCyc_GBYD_5063_MONOMER or MetaCyc_GBYD_4468_MONOMER or MetaCyc_GBYD_4732_MONOMER

300. MNXR61858_i, EC 6.2.1.3
   diphosphate(3-) + AMP + a 2,3,4-saturated fatty acyl CoA <=> CoA + ATP + a 2,3,4-saturated fatty acid  (intracellular)
   Genes: MetaCyc_GBYD_6114_MONOMER or MetaCyc_GBYD_6228_MONOMER or MetaCyc_GBYD_3660_MONOMER or MetaCyc_GBYD_449_MONOMER or MetaCyc_GBYD_1293_MONOMER or MetaCyc_GBYD_3202_MONOMER or MetaCyc_GBYD_4054_MONOMER

301. MNXR64197_i, EC 3.1.2.2
   H2O + a 2,3,4-saturated fatty acyl CoA <=> H(+) + CoA + a 2,3,4-saturated fatty acid  (intracellular)

302. MNXR20352_i, EC 1.18.1.3
   H(+) + 2 a reduced [2Fe-2S] ferredoxin + NAD(+) <=> NADH(2-) + 2 an oxidized [2Fe-2S] ferredoxin  (intracellular)
   Genes: MetaCyc_GBYD_3635_MONOMER

303. MNXR24001_i, EC 1.2.1.3
   H2O + NAD(+) + 3-dimethylsulfoniopropionaldehyde <=> 2 H(+) + NADH(2-) + S,S-dimethyl-beta-propiothetin  (intracellular)
   Genes: MetaCyc_GBYD_6232_MONOMER or MetaCyc_GBYD_5571_MONOMER or MetaCyc_GBYD_5674_MONOMER or MetaCyc_GBYD_4825_MONOMER or MetaCyc_GBYD_4851_MONOMER or MetaCyc_GBYD_5063_MONOMER or MetaCyc_GBYD_4468_MONOMER or MetaCyc_GBYD_4732_MONOMER

304. MNXR22092_i, EC 1.18.1.3
   H(+) + a reduced 2[4Fe-4s] ferredoxin + NAD(+) <=> NADH(2-) + an oxidized 2[4Fe-4s] ferredoxin  (intracellular)
   Genes: MetaCyc_GBYD_3635_MONOMER

305. MNXR22555_i, EC 1.2.1.3
   H2O + D-glyceraldehyde 3-phosphate + NAD(+) <=> 2 H(+) + NADH(2-) + 3-phospho-D-glycerate  (intracellular)
   Genes: MetaCyc_GBYD_6232_MONOMER or MetaCyc_GBYD_5571_MONOMER or MetaCyc_GBYD_5674_MONOMER or MetaCyc_GBYD_4825_MONOMER or MetaCyc_GBYD_4851_MONOMER or MetaCyc_GBYD_5063_MONOMER or MetaCyc_GBYD_4468_MONOMER or MetaCyc_GBYD_4732_MONOMER

306. L-iditol:NAD+ 2-oxidoreductase, EC 1.1.1.14
   H(+) + NADH(2-) + L-sorbopyranose <=> L-iditol + NAD(+)  (intracellular)
   Genes: MetaCyc_GBYD_4138_MONOMER or MetaCyc_GBYD_4588_MONOMER or MetaCyc_GBYD_920_MONOMER

307. MNXR21907_i, EC 1.1.1.14
   H(+) + NADH(2-) + keto-D-fructose <=> D-glucitol + NAD(+)  (intracellular)
   Genes: MetaCyc_GBYD_4138_MONOMER or MetaCyc_GBYD_4588_MONOMER or MetaCyc_GBYD_920_MONOMER

308. MNXR62414_i, EC 1.2.1.3
   2 H(+) + NADH(2-) + (2-trans-6-trans)-farnesoate <=> (2E,6E)-farnesal + H2O + NAD(+)  (intracellular)
   Genes: MetaCyc_GBYD_6232_MONOMER or MetaCyc_GBYD_5571_MONOMER or MetaCyc_GBYD_5674_MONOMER or MetaCyc_GBYD_4825_MONOMER or MetaCyc_GBYD_4851_MONOMER or MetaCyc_GBYD_5063_MONOMER or MetaCyc_GBYD_4468_MONOMER or MetaCyc_GBYD_4732_MONOMER

309. MNXR20704_i, EC 1.2.1.3
   H2O + octanal + NAD(+) <=> 2 H(+) + NADH(2-) + octanoate  (intracellular)
   Genes: MetaCyc_GBYD_5439_MONOMER or MetaCyc_GBYD_4477_MONOMER or MetaCyc_GBYD_4084_MONOMER or MetaCyc_GBYD_6232_MONOMER or MetaCyc_GBYD_5571_MONOMER or MetaCyc_GBYD_5674_MONOMER or MetaCyc_GBYD_4825_MONOMER or MetaCyc_GBYD_4851_MONOMER or MetaCyc_GBYD_5063_MONOMER or MetaCyc_GBYD_4468_MONOMER or MetaCyc_GBYD_4732_MONOMER

310. MNXR64148_i, EC 1.2.1.-
   H2O + fatty aldehyde + NAD(+) <=> 2 H(+) + NADH(2-) + a straight chain 2,3,4-saturated fatty acid  (intracellular)

311. MNXR64149_i, EC 6.2.1.-
   diphosphate(3-) + AMP + a straight chain 2,3,4-saturated fatty acyl CoA <=> CoA + ATP + a straight chain 2,3,4-saturated fatty acid  (intracellular)
   Genes: MetaCyc_GBYD_6114_MONOMER or MetaCyc_GBYD_6228_MONOMER or MetaCyc_GBYD_3660_MONOMER or MetaCyc_GBYD_449_MONOMER or MetaCyc_GBYD_1293_MONOMER

312. MNXR22349_i
   NADH(2-) + H2O <=> (6R)-6beta-hydroxy-1,4,5,6-tetrahydronicotinamide adenine dinucleotide  (intracellular)

313. MNXR22348_i
   NADH(2-) + H2O <=> (6S)-6beta-hydroxy-1,4,5,6-tetrahydronicotinamide adenine dinucleotide  (intracellular)

314. MNXR20269_i, EC 1.1.1.122
   H(+) + NADH(2-) + a D-threo-aldono-1,5-lactone <=> a D-threo-aldose + NAD(+)  (intracellular)
   Genes: MetaCyc_GBYD_3597_MONOMER

315. MNXR4977_i, EC 1.1.1.58
   H(+) + NADH(2-) + D-tagaturonate <=> D-altronate + NAD(+)  (intracellular)
   Genes: MetaCyc_GBYD_5200_MONOMER

316. MNXR22320_i, EC 1.1.1.35
   H(+) + NADH(2-) + 3,24-dioxocholest-4-en-26-oyl-CoA <=> NAD(+) + 24-hydroxy-3-oxocholest-4-en-26-oyl-CoA  (intracellular)
   Genes: MetaCyc_GBYD_4791_MONOMER or MetaCyc_GBYD_4325_MONOMER or MetaCyc_GBYD_4061_MONOMER or MetaCyc_GBYD_4085_MONOMER or MetaCyc_GBYD_196_MONOMER

317. MNXR20535_i, EC 1.1.1.67
   H(+) + NADH(2-) + keto-D-fructose <=> D-mannitol + NAD(+)  (intracellular)
   Genes: MetaCyc_GBYD_4587_MONOMER

318. RXN-13872
   NAD(+) <=> cyclic ADP-ribose: C15H20N5O13P2 + nicotinamide  (intracellular)

319. MNXR19524_i, EC 2.4.2.37
   ADP-D-ribosyl-(dinitrogen reductase) + nicotinamide <=> a dinitrogen reductase + NAD(+)  (intracellular)
   Genes: MetaCyc_GBYD_788_MONOMER

320. MNXR19817_i, EC 3.2.2.24
   ADP-D-ribosyl-(dinitrogen reductase) <=> a dinitrogen reductase + ADP-D-ribose  (intracellular)
   Genes: MetaCyc_GBYD_789_MONOMER

321. RXN-13873
   cyclic ADP-ribose: C15H20N5O13P2 + H2O <=> ADP-D-ribose + H(+)  (intracellular)

322. S-(hydroxymethyl)mycothiol:NAD+ oxidoreductase, EC 1.1.1.306
   H(+) + NADH(2-) + S-formylmycothiol <=> S-(hydroxymethyl)mycothiol + NAD(+)  (intracellular)
   Genes: MetaCyc_GBYD_4852_MONOMER

323. MNXR22345_i, EC 1.1.1.35
   H(+) + NADH(2-) + 3-[(3aS,4S,5R,7aS)-5-hydroxy-7a-methyl-1-oxo-octahydro-1H-inden-4-yl]-3-oxopropanoyl-CoA <=> NAD(+) + 3-[(3aS,4S,5R,7aS)-5-hydroxy-7a-methyl-1-oxo-octahydro-1H-inden-4-yl]-3-hydroxypropanoyl-CoA  (intracellular)
   Genes: MetaCyc_GBYD_4791_MONOMER or MetaCyc_GBYD_4325_MONOMER or MetaCyc_GBYD_4061_MONOMER or MetaCyc_GBYD_4085_MONOMER or MetaCyc_GBYD_196_MONOMER

324. MNXR22344_i, EC 4.2.1.-
   H2O + (2E)-3-[(3aS,4S,5R,7aS)-5-hydroxy-7a-methyl-1-oxo-octahydro-1H-inden-4-yl]prop-2-enoyl-CoA <=> 3-[(3aS,4S,5R,7aS)-5-hydroxy-7a-methyl-1-oxo-octahydro-1H-inden-4-yl]-3-hydroxypropanoyl-CoA  (intracellular)

325. MNXR62610_i, EC 1.1.1.35
   H(+) + NADH(2-) + 3-oxodecanoyl-CoA <=> (S)-3-hydroxydecanoyl-CoA + NAD(+)  (intracellular)

326. MNXR62629_i, EC 1.1.1.35
   H(+) + NADH(2-) + 3-oxohexanoyl-CoA <=> (S)-3-hydroxyhexanoyl-CoA + NAD(+)  (intracellular)

327. MNXR21331_i, EC 1.1.1.35
   H(+) + NADH(2-) + 4-hydroxybenzoyl-acetyl-CoA <=> 3-(4-hydroxyphenyl)-3-hydroxy-propionyl-CoA + NAD(+)  (intracellular)
   Genes: MetaCyc_GBYD_4791_MONOMER or MetaCyc_GBYD_4325_MONOMER or MetaCyc_GBYD_4061_MONOMER or MetaCyc_GBYD_4085_MONOMER or MetaCyc_GBYD_196_MONOMER

328. MNXR21330_i, EC 4.2.1.17
   H2O + 4-coumaroyl-CoA <=> 3-(4-hydroxyphenyl)-3-hydroxy-propionyl-CoA  (intracellular)
   Genes: MetaCyc_GBYD_4271_MONOMER or MetaCyc_GBYD_4330_MONOMER or MetaCyc_GBYD_4512_MONOMER or MetaCyc_GBYD_3519_MONOMER or MetaCyc_GBYD_4055_MONOMER or MetaCyc_GBYD_4099_MONOMER or MetaCyc_GBYD_5438_MONOMER or MetaCyc_GBYD_4269_MONOMER or MetaCyc_GBYD_4270_MONOMER or MetaCyc_GBYD_4321_MONOMER or MetaCyc_GBYD_4322_MONOMER or MetaCyc_GBYD_4329_MONOMER or MetaCyc_GBYD_4331_MONOMER or MetaCyc_GBYD_4476_MONOMER or MetaCyc_GBYD_3178_MONOMER or MetaCyc_GBYD_4073_MONOMER or MetaCyc_GBYD_4092_MONOMER or MetaCyc_GBYD_238_MONOMER or MetaCyc_GBYD_1880_MONOMER or MetaCyc_GBYD_2718_MONOMER

329. MNXR62429_i, EC 1.1.1.35
   H(+) + NADH(2-) + acetoacetyl-CoA <=> (S)-3-hydroxybutanoyl-CoA(4-) + NAD(+)  (intracellular)

330. MNXR61626_i, EC 1.1.1.157
   H(+) + NADPH + acetoacetyl-CoA <=> (S)-3-hydroxybutanoyl-CoA(4-) + NADP(+)  (intracellular)
   Genes: MetaCyc_GBYD_5971_MONOMER or MetaCyc_GBYD_6148_MONOMER or MetaCyc_GBYD_5437_MONOMER

331. RXN0-7021
   2-dehydro-L-idonate + NADPH + H(+) <=> L-idonate + NADP(+)  (intracellular)
   Genes: MetaCyc_GBYD_1897_MONOMER

332. MNXR6719_i, EC 1.1.1.128, 1.1.1.264
   H(+) + NADPH + 5-dehydro-D-gluconate <=> L-idonate + NADP(+)  (intracellular)
   Genes: MetaCyc_GBYD_4138_MONOMER

333. RXN0-7020
   2,5-didehydro-D-gluconate + NADPH + H(+) <=> 2-dehydro-L-idonate + NADP(+)  (intracellular)

334. 2-dehydro-D-gluconate:NADP+ 2-oxidoreductase, EC 1.1.1.274
   H(+) + NADPH + 2,5-didehydro-D-gluconate <=> NADP(+) + 2-dehydro-D-gluconate  (intracellular)

335. 5-dehydro-D-gluconate:NADP+ 2-oxidoreductase, EC 1.1.1.-, 1.1.1.215
   H(+) + NADPH + 2,5-didehydro-D-gluconate <=> NADP(+) + 5-dehydro-D-gluconate  (intracellular)
   Genes: MetaCyc_GBYD_1897_MONOMER

336. RXN-13774
   5-dehydro-L-gluconate: C6H9O7 + NADPH + H(+) <=> D-idonate: C6H11O7 + NADP(+)  (intracellular)

337. NADPH:quinone oxidoreductase, EC 1.6.5.10, 1.6.5.2
   H(+) + a quinone + NADPH <=> a quinol + NADP(+)  (intracellular)
   Genes: MetaCyc_GBYD_5763_MONOMER or MetaCyc_GBYD_1762_MONOMER

338. MNXR62516_i, EC 1.2.1.-
   H(+) + H(+) + apo-4'-lycopenoate + NADPH <=> apo-4'-lycopenal + H2O + NADP(+)  (intracellular)
   Genes: MetaCyc_GBYD_5439_MONOMER or MetaCyc_GBYD_4477_MONOMER or MetaCyc_GBYD_4084_MONOMER

339. MNXR3146_i, EC 1.1.1.86
   H(+) + (S)-2-hydroxy-2-ethyl-3-oxobutanoate + NADPH <=> (2R,3R)-2,3-dihydroxy-3-methylpentanoate + NADP(+)  (intracellular)
   Genes: MetaCyc_GBYD_2206_MONOMER

340. RXN-14023
   glycolaldehyde + H(+) + NADPH <=> ethylene glycol + NADP(+)  (intracellular)
   Genes: MetaCyc_GBYD_5439_MONOMER or MetaCyc_GBYD_4477_MONOMER or MetaCyc_GBYD_4084_MONOMER

341. MNXR5632_i, EC 1.1.1.-, 1.1.1.42
   H(+) + oxalatosuccinate(3-) + NADPH <=> D-threo-isocitrate(3-) + NADP(+)  (intracellular)
   Genes: MetaCyc_GBYD_1709_MONOMER

342. MNXR444_i, EC 4.2.1.3
   H2O + cis-aconitate(3-) <=> D-threo-isocitrate(3-)  (intracellular)
   Genes: MetaCyc_GBYD_5190_MONOMER or MetaCyc_GBYD_2486_MONOMER

343. RXN-14047
   citrate <=> D-threo-isocitrate(3-)  (intracellular)
   Genes: MetaCyc_GBYD_5190_MONOMER or MetaCyc_GBYD_2486_MONOMER

344. MNXR3068_i, EC 1.1.1.286, 1.1.1.41
   D-threo-isocitrate(3-) + NAD(+) <=> NADH(2-) + CO(2) + 2-oxoglutarate  (intracellular)
   Genes: MetaCyc_GBYD_1716_MONOMER

345. L-Lysine:2-oxoglutarate 6-aminotransferase, EC 2.6.1.36
   2-oxoglutarate + L-lysinium(1+) <=> allysine zwitterion + L-glutamate  (intracellular)

346. MNXR63001_i
   L-glutamate + N-acetylglutaminylglutamine amide <=> L-glutamine zwitterion + N-acetylglutaminylglutamine  (intracellular)
   Genes: MetaCyc_GBYD_4976_MONOMER or MetaCyc_GBYD_791_MONOMER or MetaCyc_GBYD_2489_MONOMER

347. MNXR63000_i
   H(+) + CoA + H2O + N-acetylglutaminylglutamine <=> acetyl-CoA(4-) + 2 L-glutamine zwitterion  (intracellular)

348. MNXR63875_i, EC 6.4.1.2
   a biotinylated [BCCP dimer] + malonyl-CoA <=> a carboxylated-biotinylated [BCCP dimer] + acetyl-CoA(4-)  (intracellular)
   Genes: MetaCyc_GBYD_394_MONOMER or MetaCyc_GBYD_2756_MONOMER

349. MNXR20175_i, EC 6.3.4.14
   H(+) + a carboxylated-biotinylated [BCCP dimer] + ADP + phosphate <=> ATP + bicarbonate + a biotinylated [BCCP dimer]  (intracellular)
   Genes: MetaCyc_GBYD_3195_MONOMER or MetaCyc_GBYD_1094_MONOMER

350. MNXR62080_i, EC 6.4.1.3
   H(+) + ADP + phosphate + (S)-methylmalonyl-CoA <=> ATP + bicarbonate + propanoyl-CoA  (intracellular)
   Genes: MetaCyc_GBYD_5226_MONOMER or MetaCyc_GBYD_5227_MONOMER

351. MNXR62030_i, EC 6.4.1.4
   H(+) + ADP + phosphate + 3-methylglutaconyl-CoA <=> ATP + bicarbonate + 3-methylcrotonyl-CoA  (intracellular)
   Genes: MetaCyc_GBYD_3177_MONOMER or MetaCyc_GBYD_3179_MONOMER

352. MNXR6776_i, EC 4.1.1.31
   oxaloacetate + phosphate <=> bicarbonate + phosphoenolpyruvate  (intracellular)
   Genes: MetaCyc_GBYD_6040_MONOMER

353. R07641, EC 6.3.4.16, 6.3.5.5
   2 H(+) + carbamoyl phosphate(2-) + 2 ADP + phosphate <=> NH4(+) + 2 ATP + bicarbonate  (intracellular)
   Genes: MetaCyc_GBYD_265_MONOMER or MetaCyc_GBYD_1072_MONOMER

354. 2,3-diaminopropanoate ammonia-lyase (adding water; pyruvate-forming), EC 4.3.1.15
   H(+) + 3-amino-L-alanine + H2O <=> 2 NH4(+) + pyruvate  (intracellular)
   Genes: MetaCyc_GBYD_3226_MONOMER

355. D-alanine:oxygen oxidoreductase (deaminating), EC 1.4.3.19, 1.4.3.3
   NH4(+) + hydrogen peroxide + pyruvate <=> D-alanine zwitterion + H2O + dioxygen  (intracellular)
   Genes: MetaCyc_GBYD_458_MONOMER

356. UDP-N-acetylmuramoyl-L-alanyl-D-glutamyl-6-carboxy-L-lysyl-D-alanyl-D-alanine carboxypeptidase, EC 3.4.17.8
   D-alanine zwitterion + UDP-N-acetylmuramoyl-L-alanyl-D-glutamyl-meso-2,6-diaminoheptanedioate-D-alanine(4-) <=> UDP-N-acetylmuramoyl-L-alanyl-D-glutamyl-6-carboxy-L-lysyl-D-alanyl-D-alanine + H2O  (intracellular)
   Genes: MetaCyc_GBYD_5811_MONOMER or MetaCyc_GBYD_5379_MONOMER or MetaCyc_GBYD_707_MONOMER or MetaCyc_GBYD_1841_MONOMER

357. MNXR62278_i, EC 3.4.16.4
   H(+) + a peptidoglycan with D,D cross-link (S. aureus) + 4 D-alanine zwitterion + Undecaprenyl diphosphate <=> 2 a peptidoglycan dimer (S. aureus) + 3 H2O  (intracellular)
   Genes: MetaCyc_GBYD_5811_MONOMER or MetaCyc_GBYD_5379_MONOMER or MetaCyc_GBYD_707_MONOMER or MetaCyc_GBYD_1841_MONOMER

358. MNXR62348_i, EC 3.4.16.4
   a peptidoglycan dimer (meso-diaminopimelate containing) + 2 H2O <=> a peptidoglycan with D,D cross-links (meso-diaminopimelate containing) + 2 D-alanine zwitterion + Undecaprenyl diphosphate  (intracellular)
   Genes: MetaCyc_GBYD_5811_MONOMER or MetaCyc_GBYD_5379_MONOMER or MetaCyc_GBYD_707_MONOMER or MetaCyc_GBYD_1841_MONOMER

359. MNXR62358_i, EC 3.4.16.4
   H(+) + a peptidoglycan with D,D cross-link (E. faecium) + 4 D-alanine zwitterion + Undecaprenyl diphosphate <=> 2 a peptidoglycan dimer (E. faeciums) + 3 H2O  (intracellular)
   Genes: MetaCyc_GBYD_5811_MONOMER or MetaCyc_GBYD_5379_MONOMER or MetaCyc_GBYD_707_MONOMER or MetaCyc_GBYD_1841_MONOMER

360. MNXR19851_i, EC 3.4.16.4
   D-alanine zwitterion + a N-acetylglucosamine--N-acetylmuramyl-(tetrapeptide) pyrophosphoryl-undecaprenol <=> a lipid II + H2O  (intracellular)
   Genes: MetaCyc_GBYD_5811_MONOMER or MetaCyc_GBYD_5379_MONOMER or MetaCyc_GBYD_707_MONOMER or MetaCyc_GBYD_1841_MONOMER

361. MNXR35070_i, EC 3.4.17.14
   D-alanine zwitterion + UDP-N-acetylmuramoyl-L-alanyl-γ-D-glutamyl-L-lysyl-D-alanine <=> UDP-N-acetylmuramoyl-L-alanyl-gamma-D-glutamyl-L-lysyl-D-alanyl-D-alanine(3-) + H2O  (intracellular)
   Genes: MetaCyc_GBYD_5811_MONOMER or MetaCyc_GBYD_5379_MONOMER or MetaCyc_GBYD_707_MONOMER or MetaCyc_GBYD_1841_MONOMER

362. MNXR36198_i, EC 2.7.8.13
   UDP-N-acetylmuramoyl-L-alanyl-gamma-D-glutamyl-L-lysyl-D-alanyl-D-alanine(3-) + ditrans,octacis-undecaprenyl phosphate <=> undecaprenyldiphosphonato-N-acetylmuramoyl-L-alanyl-D-gamma-glutamyl-L-lysyl-D-alanyl-D-alanine + UMP(2-)  (intracellular)
   Genes: MetaCyc_GBYD_2112_MONOMER

363. MNXR14429_i, EC 3.1.3.2, 3.6.1.29, 3.6.1.5
   H(+) + 2 H(+) + UMP(2-) + 2 phosphate <=> UTP (3-) + 2 H2O  (intracellular)

364. MNXR24870_i, EC 2.7.7.59
   diphosphate(3-) + a uridylylated PII protein <=> a PII protein + UTP (3-)  (intracellular)
   Genes: MetaCyc_GBYD_1742_MONOMER

365. MNXR24364_i
   H2O + an oxidized flavodoxin + dUTP(3-) <=> UTP (3-) + a reduced flavodoxin  (intracellular)

366. MNXR24366_i
   H2O + dGTP(3-) + an oxidized flavodoxin <=> a reduced flavodoxin + GTP  (intracellular)

367. MNXR20356_i, EC 1.18.1.2
   H(+) + an oxidized flavodoxin + NADPH <=> a reduced flavodoxin + NADP(+)  (intracellular)
   Genes: MetaCyc_GBYD_5364_MONOMER

368. MNXR24363_i
   H2O + dCTP(3-) + an oxidized flavodoxin <=> a reduced flavodoxin + CTP(3-)  (intracellular)

369. MNXR24365_i
   H2O + dATP + an oxidized flavodoxin <=> ATP + a reduced flavodoxin  (intracellular)

370. MNXR20673_i, EC 1.2.99.-
   H(+) + CoA + pyruvate + an oxidized flavodoxin <=> CO(2) + acetyl-CoA(4-) + a reduced flavodoxin  (intracellular)
   Genes: MetaCyc_GBYD_5201_MONOMER

371. MNXR49917_i, EC 1.97.1.4
   S-adenosyl-L-methionine + a reduced flavodoxin + a [formate C acetyltransferase]-glycine <=> a [formate C acetyltransferase]-glycin -2-yl radical + a flavodoxin semiquinone + 5'-deoxyadenosine + L-methionine zwitterion  (intracellular)
   Genes: MetaCyc_GBYD_5194_MONOMER

372. MNXR49860_i, EC 2.8.1.-
   H(+) + S-adenosyl-L-homocysteine + 5'-deoxyadenosine + L-methionine zwitterion + an unsulfurated sulfur acceptor + 2-methylthio-N-6-isopentyl adenosine-37 tRNA <=> 2 S-adenosyl-L-methionine + N-6-isopentyl adenosine-37 tRNA + S-sulfanyl-[acceptor]  (intracellular)
   Genes: MetaCyc_GBYD_176_MONOMER

373. MNXR49618_i
   an L-cysteine desulfurase + S-sulfanyl-[acceptor] <=> an [L-cysteine desulfurase]-S-sulfanyl-L-cysteine + a sulfur acceptor  (intracellular)
   Genes: MetaCyc_GBYD_5280_MONOMER or MetaCyc_GBYD_3043_MONOMER or MetaCyc_GBYD_670_MONOMER or MetaCyc_GBYD_2040_MONOMER or MetaCyc_GBYD_2291_MONOMER

374. MNXR24160_i, EC 2.8.1.7
   L-cysteine zwitterion + an L-cysteine desulfurase <=> L-alanine zwitterion + an [L-cysteine desulfurase]-S-sulfanyl-L-cysteine  (intracellular)
   Genes: MetaCyc_GBYD_5280_MONOMER or MetaCyc_GBYD_3043_MONOMER or MetaCyc_GBYD_670_MONOMER or MetaCyc_GBYD_2040_MONOMER or MetaCyc_GBYD_2291_MONOMER

375. MNXR22265_i
   AMP + an L-cysteine desulfurase + a thiocarboxy-adenylated-[ThiS-Protein] <=> an [L-cysteine desulfurase]-S-sulfanyl-L-cysteine + a carboxy-adenylated-[ThiS sulfur-carrier protein]  (intracellular)

376. MNXR24017_i, EC 2.7.7.73
   diphosphate(3-) + a carboxy-adenylated-[ThiS sulfur-carrier protein] <=> a ThiS sulfur-carrier protein + ATP  (intracellular)

377. MNXR24802_i, EC 2.8.1.10
   2-iminoacetate + 1-deoxy-D-xylulose 5-phosphate(2-) + a thiocarboxy-adenylated-[ThiS-Protein] <=> a ThiS sulfur-carrier protein + 2 H2O + (R,Z)- 2-(2-carboxy-4-methylthiazol-5(2H)-ylidene)ethyl phosphate  (intracellular)

378. MNXR24016_i
   a ThiI sulfur-carrier protein + AMP + a thiocarboxy-adenylated-[ThiS-Protein] <=> a [ThiI sulfur-carrier protein]-S-sulfanylcysteine + a carboxy-adenylated-[ThiS sulfur-carrier protein]  (intracellular)

379. MNXR49832_i, EC 2.8.1.7
   L-cysteine zwitterion + a [ThiI sulfur-carrier protein]-L-cysteine <=> a [ThiI sulfur-carrier protein]-S-sulfanylcysteine + L-alanine zwitterion  (intracellular)
   Genes: MetaCyc_GBYD_5280_MONOMER or MetaCyc_GBYD_3043_MONOMER or MetaCyc_GBYD_670_MONOMER or MetaCyc_GBYD_2040_MONOMER or MetaCyc_GBYD_2291_MONOMER

380. MNXR62633_i, EC 2.8.1.7
   H(+) + L-cysteine zwitterion + a sulfur acceptor <=> L-alanine zwitterion + S-sulfanyl-[acceptor]  (intracellular)
   Genes: MetaCyc_GBYD_5280_MONOMER or MetaCyc_GBYD_3043_MONOMER or MetaCyc_GBYD_670_MONOMER or MetaCyc_GBYD_2040_MONOMER or MetaCyc_GBYD_2291_MONOMER

381. MNXR62129_i, EC 2.3.1.184
   H(+) + 5'-S-methyl-5'-thioadenosine + N-butyryl-L-homoserine lactone + holo-[acyl-carrier protein] <=> S-adenosyl-L-methionine + a butyryl-[acp]  (intracellular)
   Genes: MetaCyc_GBYD_3550_MONOMER

382. MNXR37880_i, EC 2.3.1.41
   CO(2) + a 3-oxo-hexanoyl-[acp] + holo-[acyl-carrier protein] <=> a butyryl-[acp] + a malonyl-[acp]  (intracellular)

383. MNXR23948_i, EC 1.3.1.9
   H(+) + NADH(2-) + a crotonyl-[acp] <=> a butyryl-[acp] + NAD(+)  (intracellular)
   Genes: MetaCyc_GBYD_1008_MONOMER or MetaCyc_GBYD_2215_MONOMER

384. MNXR23862_i, EC 1.3.1.39
   H(+) + NADPH + a crotonyl-[acp] <=> NADP(+) + a butyryl-[acp]  (intracellular)
   Genes: MetaCyc_GBYD_5687_MONOMER or MetaCyc_GBYD_5081_MONOMER or MetaCyc_GBYD_4253_MONOMER or MetaCyc_GBYD_4475_MONOMER or MetaCyc_GBYD_4074_MONOMER or MetaCyc_GBYD_2655_MONOMER

385. MNXR63792_i, EC 2.3.1.41
   H(+) + a butyryl-[acp] + malonyl-CoA <=> CoA + CO(2) + a 3-oxo-hexanoyl-[acp]  (intracellular)
   Genes: MetaCyc_GBYD_5687_MONOMER or MetaCyc_GBYD_5081_MONOMER or MetaCyc_GBYD_4253_MONOMER or MetaCyc_GBYD_4475_MONOMER or MetaCyc_GBYD_4074_MONOMER or MetaCyc_GBYD_2655_MONOMER

386. MNXR62127_i, EC 2.3.1.184
   H(+) + 5'-S-methyl-5'-thioadenosine + N-(3-oxohexanoyl)homoserine lactone + holo-[acyl-carrier protein] <=> S-adenosyl-L-methionine + a 3-oxo-hexanoyl-[acp]  (intracellular)
   Genes: MetaCyc_GBYD_3550_MONOMER

387. MNXR23864_i, EC 1.1.1.100
   H(+) + NADPH + a 3-oxo-hexanoyl-[acp] <=> an (R)-3-hydroxyhexanoyl-[acp] + NADP(+)  (intracellular)
   Genes: MetaCyc_GBYD_5376_MONOMER or MetaCyc_GBYD_5626_MONOMER or MetaCyc_GBYD_4250_MONOMER or MetaCyc_GBYD_1576_MONOMER

388. MNXR23865_i, EC 4.2.1.59
   H2O + a trans hex-2-enoyl-[acp] <=> an (R)-3-hydroxyhexanoyl-[acp]  (intracellular)
   Genes: MetaCyc_GBYD_5687_MONOMER or MetaCyc_GBYD_5081_MONOMER or MetaCyc_GBYD_4253_MONOMER or MetaCyc_GBYD_4475_MONOMER or MetaCyc_GBYD_4074_MONOMER or MetaCyc_GBYD_2655_MONOMER

389. MNXR3069_i, EC 1.1.1.42
   D-threo-isocitrate(3-) + NADP(+) <=> CO(2) + 2-oxoglutarate + NADPH  (intracellular)
   Genes: MetaCyc_GBYD_1709_MONOMER

390. MNXR62712_i, EC 2.6.1.-
   H(+) + 2-oxoglutarate + an aminated amine donor <=> L-glutamate + a deaminated amine donor  (intracellular)

391. MNXR37110_i, EC 6.3.2.17
   ATP + an N10-formyl-tetrahydrofolate + L-glutamate <=> ADP + an N10-formyl-tetrahydrofolate + phosphate  (intracellular)
   Genes: MetaCyc_GBYD_2755_MONOMER

392. MNXR37935_i, EC 6.3.2.17
   a 5,10-methylene-tetrahydrofolate + ATP + L-glutamate <=> a 5,10-methylene-tetrahydrofolate + ADP + phosphate  (intracellular)
   Genes: MetaCyc_GBYD_2755_MONOMER

393. MNXR37108_i, EC 6.3.2.17
   a tetrahydrofolate-glutamate + ATP + L-glutamate <=> a tetrahydrofolate-glutamate + ADP + phosphate  (intracellular)
   Genes: MetaCyc_GBYD_2755_MONOMER

394. MNXR63614_i, EC 6.3.5.11
   2 H2O + 2 ATP + 2 L-glutamine zwitterion + cobyrinate <=> 3 H(+) + 2 ADP + 2 L-glutamate + 2 phosphate + cob(II)yrinic acid a,c diamide(4-)  (intracellular)
   Genes: MetaCyc_GBYD_5282_MONOMER or MetaCyc_GBYD_1170_MONOMER or MetaCyc_GBYD_1172_MONOMER or MetaCyc_GBYD_2429_MONOMER

395. MNXR62101_i, EC 1.16.8.1
   3 H(+) + flavin mononucleotide + 2 cob(I)yrinate a,c-diamide <=> FMNH2 + 2 cob(II)yrinic acid a,c diamide(4-)  (intracellular)
   Genes: MetaCyc_GBYD_5624_MONOMER

396. MNXR61480_i, EC 1.2.7.3
   CO(2) + 2 reduced ferredoxin + succinyl-CoA <=> CoA + 2 oxidized ferredoxin + 2-oxoglutarate  (intracellular)

397. 3-(indol-3-yl)pyruvate:ferredoxin oxidoreductase (decarboxylating,CoA-indole-acetylating), EC 1.2.7.8
   CO(2) + reduced ferredoxin + indol-3-ylacetyl-CoA(4-) <=> CoA + oxidized ferredoxin + 3-(indol-3-yl)pyruvate  (intracellular)
   Genes: MetaCyc_GBYD_5260_MONOMER or MetaCyc_GBYD_5256_MONOMER or MetaCyc_GBYD_1784_MONOMER

398. Ferredoxin:NADP+ oxidoreductase, EC 1.18.1.2
   H(+) + 2 reduced ferredoxin + NADP(+) <=> 2 oxidized ferredoxin + NADPH  (intracellular)
   Genes: MetaCyc_GBYD_5364_MONOMER

399. MNXR37881_i, EC 2.3.1.41
   CO(2) + a 3-oxo-octanoyl-[acp] + holo-[acyl-carrier protein] <=> a malonyl-[acp] + a hexanoyl-[acp]  (intracellular)

400. MNXR36837_i, EC 2.3.1.41
   CO(2) + a 3-oxoacyl-[acp] + holo-[acyl-carrier protein] <=> a 2,3,4-saturated fatty acyl-[acp] + a malonyl-[acp]  (intracellular)
   Genes: MetaCyc_GBYD_5687_MONOMER or MetaCyc_GBYD_5081_MONOMER or MetaCyc_GBYD_4253_MONOMER or MetaCyc_GBYD_4475_MONOMER or MetaCyc_GBYD_4074_MONOMER or MetaCyc_GBYD_2655_MONOMER